A KEGG organism pathway
Organism: Macrococcus equi (Prokaryotes > Bacteria > Bacilli > Macrococcus)
Genes are placed on KEGG's reference pathway by orthology. The organism may not use every step.
Only part of this genome's gene assignments is listed here.

## Reactions
  D-Fructose 6-phosphate => D-Fructose 1,6-bisphosphate. ATP + D-Fructose 6-phosphate <=> ADP + D-Fructose 1,6-bisphosphate (R00756, EC 2.7.1.11). Catalysed by 6-phosphofructokinase 1: pfkA (ACMGE4_02835).
  D-Fructose 1,6-bisphosphate => D-Fructose 6-phosphate. D-Fructose 1,6-bisphosphate + H2O <=> D-Fructose 6-phosphate + Orthophosphate (R00762, EC 3.1.3.11). Catalysed by fructose-1,6-bisphosphatase II: glpX (ACMGE4_00285).
  D-Fructose 1,6-bisphosphate <=> D-Glyceraldehyde 3-phosphate. D-Fructose 1,6-bisphosphate <=> Glycerone phosphate + D-Glyceraldehyde 3-phosphate (R01068, EC 4.1.2.13). Catalysed by fructose-bisphosphate aldolase, class II: fdaB (ACMGE4_00270).
  D-Glyceraldehyde 3-phosphate <=> Glycerone phosphate (R01015, EC 5.3.1.1). Catalysed by triosephosphate isomerase (TIM): tpiA (ACMGE4_07535).
  D-Fructose 1-phosphate <=> Glycerone phosphate + D-Glyceraldehyde (R02568, EC 4.1.2.13). Catalysed by fructose-bisphosphate aldolase, class II: fdaB.
  D-Fructose 1-phosphate => D-Fructose 1,6-bisphosphate. ATP + D-Fructose 1-phosphate <=> ADP + D-Fructose 1,6-bisphosphate (R13203, EC 2.7.1.56). Catalysed by 1-phosphofructokinase: pfkB (ACMGE4_07925).
  D-Allose 6-phosphate <=> D-Allulose 6-phosphate (R09030, EC 5.3.1.6). Catalysed by ribose 5-phosphate isomerase B: rpiB (ACMGE4_00325).

This pathway is Fructose and mannose metabolism - Macrococcus equi.
KEGG pathway maeq00051
Class: Metabolism > Carbohydrate metabolism
